Organism: Sphingomonas panacis. Proteins placed by automatic annotation (unreviewed entries).

Sub-pathway: 7,8-diaminononanoate from 8-amino-7-oxononanoate (SAM route)
Step 1 of 1: adenosylmethionine--8-amino-7-oxononanoate transaminase (EC 2.6.1.62). Genes: bioA (AWL63_06035, A0A1B3Z835)
  (8S)-8-amino-7-oxononanoate + S-adenosyl-L-methionine = S-adenosyl-4-methylsulfanyl-2-oxobutanoate + (7R,8S)-7,8-diammoniononanoate [RHEA:16861]

Sub-pathway: biotin from 7,8-diaminononanoate
Step 1 of 2: dethiobiotin synthase (EC 6.3.3.3). Genes: bioD (AWL63_06040, A0A1B3Z839)
  (7R,8S)-7,8-diammoniononanoate + CO2 + ATP = (4R,5S)-dethiobiotin + ADP + phosphate + 3 H(+) [RHEA:15805]
  (7R,8S)-8-amino-7-(carboxyamino)nonanoate + ATP = (4R,5S)-dethiobiotin + ADP + phosphate + H(+) [RHEA:63684]
Step 2 of 2: biotin synthase (EC 2.8.1.6). Genes: bioB (AWL63_08720, A0A1B3Z9H1)
  (4R,5S)-dethiobiotin + (sulfur carrier)-SH + 2 reduced [2Fe-2S]-[ferredoxin] + 2 S-adenosyl-L-methionine = (sulfur carrier)-H + biotin + 2 5'-deoxyadenosine + 2 L-methionine + 2 oxidized [2Fe-2S]-[ferredoxin] [RHEA:22060]

Pathway: biotin biosynthesis (cofactor biosynthesis) in Sphingomonas panacis.
